# Cyanoamino acid metabolism - Mycolicibacterium chitae
KEGG pathway mcht00460
Organism: Mycolicibacterium chitae (Prokaryotes > Bacteria > Actinomycetota > Mycolicibacterium)
Derived from the reference map by orthology, which does not show that the pathway is active here.
Class: Metabolism > Metabolism of other amino acids

[Reactions]
  Formamide => Ammonia. Formamide + H2O <=> Formate + Ammonia (R00524, EC 3.5.1.49). Catalysed by formamidase: MCHIJ_48580.
  L-Asparagine => L-Aspartate. L-Asparagine + H2O <=> L-Aspartate + Ammonia (R00485, EC 3.5.1.1). Catalysed by L-asparaginase: ansA (MCHIJ_40810).
  3-Cyano-L-alanine => gamma-Glutamyl-beta-cyanoalanine. 3-Cyano-L-alanine + L-Glutamate <=> gamma-Glutamyl-beta-cyanoalanine + H2O (R03970, EC 2.3.2.2). Catalysed by gamma-glutamyltranspeptidase / glutathione hydrolase: MCHIJ_20620.
  3-Aminopropiononitrile => gamma-Glutamyl-beta-aminopropiononitrile. 3-Aminopropiononitrile + L-Glutamate <=> gamma-Glutamyl-beta-aminopropiononitrile + H2O (R03971, EC 2.3.2.2). Catalysed by gamma-glutamyltranspeptidase / glutathione hydrolase: MCHIJ_20620.
  Glycine <=> L-Serine. 5,10-Methylenetetrahydrofolate + Glycine + H2O <=> Tetrahydrofolate + L-Serine (R00945, EC 2.1.2.1). Catalysed by glycine hydroxymethyltransferase: glyA (MCHIJ_25280).
